Pathway: Phosphotransferase system (PTS) - Pyramidobacter piscolens
KEGG pathway ppio02060
Organism: Pyramidobacter piscolens (Prokaryotes > Bacteria > Synergistota > Pyramidobacter)
The steps and any description are KEGG's general ones. This genome's genes are matched to them by orthology.
Class: Environmental Information Processing > Membrane transport

Interactions and regulation (reference wiring, genes placed by orthology)
* Key: -> activation, -| inhibition, => induced expression, =| repressed expression, --- binding, -+- dissociation, ..> indirect effect, -/- lost interaction, ... state change.
* CE91St28_18810 [fruK] is linked to beta-D-Fructose 1,6-bisphosphate (relation type not given)

Genes
* ptsI (CE91St28_11040): phosphoenolpyruvate-protein phosphotransferase [K08483; EC 2.7.3.9]
* CE91St28_18810: 1-phosphofructokinase [K00882; EC 2.7.1.56]
